One subsystem of AGORA2 Enterococcus gallinarum ERR2221218, a genome-scale metabolic model of Enterococcus gallinarum ERR2221218, version 2.01: 20 reactions and 12 genes.

- (R)-2,3-Dihydroxy-3-methylpentanoate + Nicotinamide adenine dinucleotide phosphate ⇌ (R)-3-Hydroxy-3-methyl-2-oxopentanoate + proton + Nicotinamide adenine dinucleotide phosphate - reduced in the cytosol. (R)-2,3-Dihydroxy-3-methylpentanoate:NADP+ oxidoreductase (EC 1.1.1.86), encoded by ERR2221218.contigs.RAST.CDS.966. MetaNetX MNXR83171.
- (S)-2-Aceto-2-hydroxybutanoate ⇌ (R)-3-Hydroxy-3-methyl-2-oxopentanoate in the cytosol. (S)-2-Aceto-2-hydroxybutanoate isomerase (EC 1.1.1.86, 5.4.99.3), encoded by ERR2221218.contigs.RAST.CDS.966. MetaNetX MNXR76597.
- (R)-2,3-Dihydroxy-3-methylbutanoate → 3-methyl-2-oxobutanoate + Water in the cytosol. dihydroxy-acid dehydratase (2,3-dihydroxy-3-methylbutanoate) (EC 4.2.1.9), encoded by ERR2221218.contigs.RAST.CDS.969. MetaNetX MNXR68691.
- 3-Carboxy-3-hydroxy-4-methylpentanoate + Coenzyme A + proton ⇌ 3-methyl-2-oxobutanoate + Acetyl-CoA + Water in the cytosol. 3-methyl-2-oxobutanoate synthase (EC 2.3.3.13, 4.1.3.12), encoded by ERR2221218.contigs.RAST.CDS.3078. MetaNetX MNXR3135.
- 2-Oxoglutarate + L-valine ⇌ 3-methyl-2-oxobutanoate + L-glutamate in the cytosol. Valine Transaminase (EC 2.6.1.42, 2.6.1.6), encoded by ERR2221218.contigs.RAST.CDS.2089. KEGG R01214; MetaNetX MNXR96230.
- 2-Oxoglutarate + L-isoleucine ⇌ 3-methyl-2-oxopentanoate + L-glutamate in the cytosol. Isoleucine Transaminase (EC 2.6.1.42), encoded by ERR2221218.contigs.RAST.CDS.2089. Rhea 24804; KEGG R02199; MetaNetX MNXR96228.
- 3-methyl-2-oxopentanoate + Coenzyme A + Nicotinamide adenine dinucleotide → 2-methylbutanoyl-CoA(4-) + Carbon dioxide + Nicotinamide adenine dinucleotide - reduced in the cytosol. 2-oxoisovalerate dehydrogenase (acylating; 3-methyl-2-oxopentanoate) (EC 1.2.1.25), no gene assigned. MetaNetX MNXR79602.
- 2-Oxoglutarate + L-leucine ⇌ 4-methyl-2-oxopentanoate + L-glutamate in the cytosol. Leucine Transaminase (EC 2.6.1.42, 2.6.1.6, 2.6.1.67), encoded by ERR2221218.contigs.RAST.CDS.2089. Rhea 18324; KEGG R01090; MetaNetX MNXR96229.
- 4-methyl-2-oxopentanoate + Coenzyme A + Nicotinamide adenine dinucleotide ⇌ Carbon dioxide + Isovaleryl-CoA + Nicotinamide adenine dinucleotide - reduced in the cytosol. 2-oxoisovalerate dehydrogenase (acylating; 4-methyl-2-oxopentaoate) (EC 1.2.1.25), no gene assigned. MetaNetX MNXR3955.
- (R)-2,3-Dihydroxy-3-methylpentanoate → 3-methyl-2-oxopentanoate + Water in the cytosol. Dihydroxy-acid dehydratase (2,3-dihydroxy-3-methylpentanoate) (EC 4.2.1.9), encoded by ERR2221218.contigs.RAST.CDS.969. MetaNetX MNXR79704.
- 3-Carboxy-2-hydroxy-4-methylpentanoate + Nicotinamide adenine dinucleotide ⇌ 3-Carboxy-4-methyl-2-oxopentanoate + proton + Nicotinamide adenine dinucleotide - reduced in the cytosol. 3-isopropylmalate dehydrogenase (EC 1.1.1.85), encoded by ERR2221218.contigs.RAST.CDS.3077. MetaNetX MNXR3132.
- 3-Carboxy-2-hydroxy-4-methylpentanoate ⇌ 2-Isopropylmaleate + Water in the cytosol. 3-isopropylmalate dehydratase (EC 4.2.1.33), encoded by ERR2221218.contigs.RAST.CDS.3075 or ERR2221218.contigs.RAST.CDS.3076 or (ERR2221218.contigs.RAST.CDS.3076 and ERR2221218.contigs.RAST.CDS.3075). MetaNetX MNXR3134.
- 2-Isopropylmaleate + Water ⇌ 3-Carboxy-3-hydroxy-4-methylpentanoate in the cytosol. 2-isopropylmalate hydratase (EC 4.2.1.33), encoded by ERR2221218.contigs.RAST.CDS.3075 or ERR2221218.contigs.RAST.CDS.3076 or (ERR2221218.contigs.RAST.CDS.3075 and ERR2221218.contigs.RAST.CDS.3076). MetaNetX MNXR3133.
- (R)-2,3-Dihydroxy-3-methylbutanoate + Nicotinamide adenine dinucleotide phosphate ⇌ (S)-2-Acetolactate + proton + Nicotinamide adenine dinucleotide phosphate - reduced in the cytosol. ketol-acid reductoisomerase (2,3-dihydroxy-3-methylbutanoate) (EC 1.1.1.86), encoded by ERR2221218.contigs.RAST.CDS.966. MetaNetX MNXR69294.
- (S)-2-Acetolactate + Thiamine diphosphate ⇌ Hydroxy ethyl Thiamin diphosphate + Pyruvate in the cytosol. 2-Acetolactate pyruvate-lyase (carboxylating) (EC 2.2.1.6), encoded by (ERR2221218.contigs.RAST.CDS.967 and ERR2221218.contigs.RAST.CDS.968) or ERR2221218.contigs.RAST.CDS.1726. MetaNetX MNXR70454.
- 2-Oxobutanoate + Hydroxy ethyl Thiamin diphosphate ⇌ (S)-2-Aceto-2-hydroxybutanoate + Thiamine diphosphate in the cytosol. (S)-2-Aceto-2-hydroxybutanoate pyruvate-lyase (carboxylating) (EC 2.2.1.6), encoded by ERR2221218.contigs.RAST.CDS.967 and ERR2221218.contigs.RAST.CDS.968. MetaNetX MNXR79679.
- proton + Pyruvate + Thiamine diphosphate → Carbon dioxide + Hydroxy ethyl Thiamin diphosphate in the cytosol. pyruvatethiamin diphosphate acetaldehydetransferase (EC 2.2.1.6), encoded by (ERR2221218.contigs.RAST.CDS.967 and ERR2221218.contigs.RAST.CDS.968) or ERR2221218.contigs.RAST.CDS.1726 or (ERR2221218.contigs.RAST.CDS.2200 and ERR2221218.contigs.RAST.CDS.2199). MetaNetX MNXR73600.
- S-Acetyldihydrolipoamide + Thiamine diphosphate → Hydroxy ethyl Thiamin diphosphate + lipoamide in the cytosol. Lipoamide synthase (EC 1.2.4.1), encoded by ERR2221218.contigs.RAST.CDS.2199 and ERR2221218.contigs.RAST.CDS.2200. MetaNetX MNXR79609.
- (S)-2-Acetolactate ⇌ 2-Oxo-3-hydroxyisovalerate in the cytosol. (S)-2-Acetolactate isomerase (EC 5.4.99.3, 1.1.1.86), encoded by ERR2221218.contigs.RAST.CDS.966. MetaNetX MNXR74397.
- (R)-2,3-Dihydroxy-3-methylbutanoate + Nicotinamide adenine dinucleotide phosphate ⇌ 2-Oxo-3-hydroxyisovalerate + proton + Nicotinamide adenine dinucleotide phosphate - reduced in the cytosol. ketol-acid reductoisomerase (2,3-dihydroxy-3-methylbutanoate) (EC 1.1.1.86), encoded by ERR2221218.contigs.RAST.CDS.966. MetaNetX MNXR74267.

Genes: ERR2221218.contigs.RAST.CDS.966, ERR2221218.contigs.RAST.CDS.3078, ERR2221218.contigs.RAST.CDS.967, ERR2221218.contigs.RAST.CDS.968, ERR2221218.contigs.RAST.CDS.1726, ERR2221218.contigs.RAST.CDS.2200, ERR2221218.contigs.RAST.CDS.2199, ERR2221218.contigs.RAST.CDS.969, ERR2221218.contigs.RAST.CDS.2089, ERR2221218.contigs.RAST.CDS.3077, ERR2221218.contigs.RAST.CDS.3075, ERR2221218.contigs.RAST.CDS.3076

Subsystem: Valine, leucine, and isoleucine metabolism